Organism: Miscanthus sinensis
Source: MapMan bin assignment (PLAZA 5.0)

Genes assigned to this bin (7):
Misin03G216600, Misin04G239700, Misin07G000100, Misin07G000900, Misin07G260100, Misin13G161700, Misin15G206600

MapMan bin: Nucleotide metabolism > pyrimidines > salvage pathway > uridine/cytidine kinase (UCK)
Identifier: 6.2.2.1
Parent bin: Nucleotide metabolism > pyrimidines > salvage pathway
